Organism: Oryza alta
Source: MapMan bin assignment (PLAZA 5.0)

Genes assigned to this bin (2):
- GWHGAZTO042844
- GWHGAZTO090486

MapMan bin: Coenzyme metabolism > iron-sulfur cluster assembly machinery > cytosolic CIA system > transfer phase > assembly factor (CIA1)
Identifier: 7.11.3.2.1
Parent bin: Coenzyme metabolism > iron-sulfur cluster assembly machinery > cytosolic CIA system > transfer phase
